Chloroalkane and chloroalkene degradation - Acetobacterium malicum subsp. dehalogenans
KEGG pathway amaj00625
Organism: Acetobacterium malicum subsp. dehalogenans (Prokaryotes > Bacteria > Clostridia > Acetobacterium)
Genes are placed on KEGG's reference pathway by orthology. The organism may not use every step.
Only part of this genome's gene assignments is listed here.
Class: Metabolism > Xenobiotics biodegradation and metabolism

Reactions:
  Acetylene => Ethylene. Acetylene + Reduced ferredoxin + 2 H+ + ATP + H2O <=> Ethylene + Oxidized ferredoxin + ADP + Orthophosphate (R05496, EC 1.18.6.1). Catalysed by nitrogenase molybdenum-iron protein alpha chain: nifD (ACIUZZ_16405).
